# Polyamine metabolism > putrescine biosynthesis > plastidial/nuclear pathway > arginine decarboxylase

Organism: Oryza sativa Kitaake
Source: MapMan bin assignment (PLAZA 5.0)

Genes assigned to this bin (2):
- OsKitaake06g020600
- OsKitaake04g003500

Identifier: 8.1.1.1
Parent bin: Polyamine metabolism > putrescine biosynthesis > plastidial/nuclear pathway
